Glycerophospholipid metabolism in Xenorhabdus bovienii SS 2004 (part 2 of 2)
Subsystem of EMBL GEMs Xenorhabdus bovienii SS 2004, a genome-scale metabolic model of Xenorhabdus bovienii SS 2004. It holds 173 reactions and 20 genes.
The model file names no subsystems; reactions are grouped by the subsystem or pathway that their identifiers have in BiGG, VMH, KEGG or MetaCyc, so a group may be only a fragment of its pathway.

- H2O + Octadecanoyl-phosphate (n-C18:1) -> 2 H+ + Octadecenoate (n-C18:1) + Phosphate in the cytosol. Acylphosphatase (C18:1), encoded by WP_012987338.1.
- 2-Acyl-sn-glycero-3-phosphoethanolamine (n-C18:1) + ATP + Octadecenoate (n-C18:1) -> AMP + Phosphatidylethanolamine (dioctadec-11-enoyl, n-C18:1) + Diphosphate in the cytosol. 2-acyl-glycerophospho-ethanolamine acyltransferase (n-C18:1), encoded by WP_012990547.1 or WP_038199203.1 or WP_080516006.1.
- 2-Acyl-sn-glycero-3-phosphoglycerol (n-C18:1) + ATP + Octadecenoate (n-C18:1) -> AMP + Phosphatidylglycerol (dioctadec-11-enoyl, n-C18:1) + Diphosphate in the cytosol. 2-acyl-glycerophospho-glycerol acyltransferase (n-C18:1), encoded by WP_012990547.1 or WP_038199203.1 or WP_080516006.1.
- Acetol + H+ + NADH -> (R)-Propane-1,2-diol + NAD+ in the cytosol. Aldose reductase (acetol), no gene assigned.
- 1,2-Diacyl-sn-glycerol (dihexadecanoyl, n-C16:0) + ATP -> ADP + H+ + 1,2-dihexadecanoyl-sn-glycerol 3-phosphate in the cytosol. Diacylglycerol kinase (n-C16:0) (EC 2.7.1.107), encoded by WP_012990286.1.
- Dihydroxyacetone phosphate + H+ + NADPH -> Glycerol 3-phosphate + NADP+ in the cytosol. Glycerol-3-phosphate dehydrogenase (NADP) (EC 1.1.1.94), encoded by WP_012990567.1.
- Dodecanoyl-ACP (n-C12:0ACP) + Glycerol 3-phosphate -> 1-dodecanoyl-sn-glycerol 3-phosphate + Acyl carrier protein in the cytosol. Glycerol-3-phosphate acyltransferase (C12:0) (EC 2.3.1.15), encoded by WP_012990287.1 or (acpP and WP_012990287.1).
- Glycerol 3-phosphate + Myristoyl-ACP (n-C14:0ACP) -> 1-tetradecanoyl-sn-glycerol 3-phosphate + Acyl carrier protein in the cytosol. Glycerol-3-phosphate acyltransferase (C14:0) (EC 2.3.1.15), encoded by WP_012990287.1 or (acpP and WP_012990287.1).
- Glycerol 3-phosphate + Cis-tetradec-7-enoyl-[acyl-carrier protein] (n-C14:1) -> 1-tetradec-7-enoyl-sn-glycerol 3-phosphate + Acyl carrier protein in the cytosol. Glycerol-3-phosphate acyltransferase (C14:1) (EC 2.3.1.15), encoded by WP_012990287.1 or (acpP and WP_012990287.1).
- Glycerol 3-phosphate + Palmitoyl-ACP (n-C16:0ACP) -> 1-hexadecanoyl-sn-glycerol 3-phosphate + Acyl carrier protein in the cytosol. Glycerol-3-phosphate acyltransferase (C16:0) (EC 2.3.1.15), encoded by WP_012990287.1 or (acpP and WP_012990287.1).
- Glycerol 3-phosphate + Cis-hexadec-9-enoyl-[acyl-carrier protein] (n-C16:1) -> 1-hexadec-9-enoyl-sn-glycerol 3-phosphate + Acyl carrier protein in the cytosol. Glycerol-3-phosphate acyltransferase (C16:1) (EC 2.3.1.15), encoded by WP_012990287.1 or (acpP and WP_012990287.1).
- Glycerol 3-phosphate + Octadecanoyl-ACP (n-C18:0ACP) -> 1-octadecanoyl-sn-glycerol 3-phosphate + Acyl carrier protein in the cytosol. Glycerol-3-phosphate acyltransferase (C18:0) (EC 2.3.1.15), encoded by WP_012990287.1 or (acpP and WP_012990287.1).
- Glycerol 3-phosphate + Cis-octadec-11-enoyl-[acyl-carrier protein] (n-C18:1) -> 1-octadec-11-enoyl-sn-glycerol 3-phosphate + Acyl carrier protein in the cytosol. Glycerol-3-phosphate acyltransferase (C18:1) (EC 2.3.1.15), encoded by WP_012990287.1 or (acpP and WP_012990287.1).
- Sn-Glycero-3-phosphocholine + H2O -> Choline + Glycerol 3-phosphate + H+ in the cytosol. Glycerophosphodiester phosphodiesterase (Glycerophosphocholine) (EC 3.1.4.46), encoded by WP_012987141.1.
- Sn-Glycero-3-phosphocholine + H2O -> Choline + Glycerol 3-phosphate + H+ in the periplasm. Glycerophosphodiester phosphodiesterase (Glycerophosphocholine) (EC 3.1.4.46), encoded by WP_012987141.1.
- Sn-Glycero-3-phosphoethanolamine + H2O -> Ethanolamine + Glycerol 3-phosphate + H+ in the periplasm. Glycerophosphodiester phosphodiesterase (Glycerophosphoethanolamine) (EC 3.1.4.46), encoded by WP_012987141.1.
- Glycerophosphoserine + H2O -> Glycerol 3-phosphate + H+ + L-Serine in the cytosol. Glycerophosphodiester phosphodiesterase (Glycerophosphoserine) (EC 3.1.4.46), encoded by WP_012987141.1.
- Glycerophosphoserine + H2O -> Glycerol 3-phosphate + H+ + L-Serine in the periplasm. Glycerophosphodiester phosphodiesterase (Glycerophosphoserine) (EC 3.1.4.46), encoded by WP_012987141.1.
- Glycerophosphoglycerol + H2O -> Glycerol + Glycerol 3-phosphate + H+ in the periplasm. Glycerophosphodiester phosphodiesterase (Glycerophosphoglycerol) (EC 3.1.4.46), encoded by WP_012987141.1.
- 2 Phosphatidylglycerol (didodecanoyl, n-C12:0) <-> Cardiolipin (tetradodecanoyl, n-C12:0) + Glycerol in the periplasm. Cardiolipin synthase (periplasmic, n-C12:0), encoded by WP_012988850.1.
- Cardiolipin (tetradodecanoyl, n-C12:0) + H2O -> H+ + 1,2-didodecanoyl-sn-glycerol 3-phosphate + Phosphatidylglycerol (didodecanoyl, n-C12:0) in the periplasm. Cardiolipin hydrolase (periplasm, n-C12:0), no gene assigned.
- H2O + 1,2-didodecanoyl-sn-glycerol 3-phosphate -> 2-dodecanoyl-sn-glycerol 3-phosphate + Dodecanoate (n-C12:0) in the periplasm. Phospholipase A1 (phosphatidate, n-C12:0) (periplasm) (EC 3.1.1.32), no gene assigned.
- H2O + Phosphatidylglycerol (didodecanoyl, n-C12:0) -> 2-Acyl-sn-glycero-3-phosphoglycerol (n-C12:0) + Dodecanoate (n-C12:0) + H+ in the periplasm. Phospholipase A1 (phosphatidylglycerol, n-C12:0) (periplasm), no gene assigned.
- 2 Phosphatidylglycerol (ditetradecanoyl, n-C14:0) <-> Cardiolipin (tetratetradecanoyl, n-C14:0) + Glycerol in the periplasm. Cardiolipin synthase (periplasmic, n-C14:0), encoded by WP_012988850.1.
- Cardiolipin (tetratetradecanoyl, n-C14:0) + H2O -> H+ + 1,2-ditetradecanoyl-sn-glycerol 3-phosphate + Phosphatidylglycerol (ditetradecanoyl, n-C14:0) in the periplasm. Cardiolipin hydrolase (periplasm, n-C14:0), no gene assigned.
- H2O + 1,2-ditetradecanoyl-sn-glycerol 3-phosphate -> 2-tetradecanoyl-sn-glycerol 3-phosphate + Tetradecanoate (n-C14:0) in the periplasm. Phospholipase A1 (phosphatidate, n-C14:0) (periplasm) (EC 3.1.1.32), no gene assigned.
- H2O + Phosphatidylglycerol (ditetradecanoyl, n-C14:0) -> 2-Acyl-sn-glycero-3-phosphoglycerol (n-C14:0) + H+ + Tetradecanoate (n-C14:0) in the periplasm. Phospholipase A1 (phosphatidylglycerol, n-C14:0) (periplasm), no gene assigned.
- 2 Phosphatidylglycerol (ditetradec-7-enoyl, n-C14:1) <-> Cardiolipin (tetratetradec-7-enoyl, n-C14:1) + Glycerol in the periplasm. Cardiolipin synthase (periplasmic, n-C14:1), encoded by WP_012988850.1.
- Cardiolipin (tetratetradec-7-enoyl, n-C14:1) + H2O -> H+ + 1,2-ditetradec-7-enoyl-sn-glycerol 3-phosphate + Phosphatidylglycerol (ditetradec-7-enoyl, n-C14:1) in the periplasm. Cardiolipin hydrolase (periplasm, n-C14:1), no gene assigned.
- H2O + 1,2-ditetradec-7-enoyl-sn-glycerol 3-phosphate -> 2-tetradec-7-enoyl-sn-glycerol 3-phosphate + Tetradecenoate (n-C14:1) in the periplasm. Phospholipase A1 (phosphatidate, n-C14:1) (periplasm) (EC 3.1.1.32), no gene assigned.
- H2O + Phosphatidylglycerol (ditetradec-7-enoyl, n-C14:1) -> 2-Acyl-sn-glycero-3-phosphoglycerol (n-C14:1) + H+ + Tetradecenoate (n-C14:1) in the periplasm. Phospholipase A1 (phosphatidylglycerol, n-C14:1) (periplasm), no gene assigned.
- 2 Phosphatidylglycerol (dihexadecanoyl, n-C16:0) <-> Cardiolipin (tetrahexadecanoyl, n-C16:0) + Glycerol in the periplasm. Cardiolipin synthase (periplasmic, n-C16:0), encoded by WP_012988850.1.
- Cardiolipin (tetrahexadecanoyl, n-C16:0) + H2O -> H+ + 1,2-dihexadecanoyl-sn-glycerol 3-phosphate + Phosphatidylglycerol (dihexadecanoyl, n-C16:0) in the periplasm. Cardiolipin hydrolase (periplasm, n-C16:0), no gene assigned.
- H2O + 1,2-dihexadecanoyl-sn-glycerol 3-phosphate -> 2-hexadecanoyl-sn-glycerol 3-phosphate + Hexadecanoate (n-C16:0) in the periplasm. Phospholipase A1 (phosphatidate, n-C16:0) (periplasm) (EC 3.1.1.32), no gene assigned.
- H2O + Phosphatidylglycerol (dihexadecanoyl, n-C16:0) -> 2-Acyl-sn-glycero-3-phosphoglycerol (n-C16:0) + H+ + Hexadecanoate (n-C16:0) in the periplasm. Phospholipase A1 (phosphatidylglycerol, n-C16:0) (periplasm), no gene assigned.
- 2 Phosphatidylglycerol (dihexadec-9-enoyl, n-C16:1) <-> Cardiolipin (tetrahexadec-9-enoyl, n-C16:1) + Glycerol in the periplasm. Cardiolipin synthase (periplasmic, n-C16:1), encoded by WP_012988850.1.
- Cardiolipin (tetrahexadec-9-enoyl, n-C16:1) + H2O -> H+ + 1,2-dihexadec-9-enoyl-sn-glycerol 3-phosphate + Phosphatidylglycerol (dihexadec-9-enoyl, n-C16:1) in the periplasm. Cardiolipin hydrolase (periplasm, n-C16:1), no gene assigned.
- H2O + 1,2-dihexadec-9-enoyl-sn-glycerol 3-phosphate -> 2-hexadec-9-enoyl-sn-glycerol 3-phosphate + Hexadecenoate (n-C16:1) in the periplasm. Phospholipase A1 (phosphatidate, n-C16:1) (periplasm), no gene assigned.
- H2O + Phosphatidylglycerol (dihexadec-9-enoyl, n-C16:1) -> 2-Acyl-sn-glycero-3-phosphoglycerol (n-C16:1) + H+ + Hexadecenoate (n-C16:1) in the periplasm. Phospholipase A1 (phosphatidylglycerol, n-C16:1) (periplasm), no gene assigned.
- 2 Phosphatidylglycerol (dioctadecanoyl, n-C18:0) <-> Cardiolipin (tetraoctadecanoyl, n-C18:0) + Glycerol in the periplasm. Cardiolipin synthase (periplasmic, n-C18:0), encoded by WP_012988850.1.
- Cardiolipin (tetraoctadecanoyl, n-C18:0) + H2O -> H+ + 1,2-dioctadecanoyl-sn-glycerol 3-phosphate + Phosphatidylglycerol (dioctadecanoyl, n-C18:0) in the periplasm. Cardiolipin hydrolase (periplasm, n-C18:0), no gene assigned.
- H2O + 1,2-dioctadecanoyl-sn-glycerol 3-phosphate -> 2-octadecanoyl-sn-glycerol 3-phosphate + Octadecanoate (n-C18:0) in the periplasm. Phospholipase A1 (phosphatidate, n-C18:0) (periplasm) (EC 3.1.1.32), no gene assigned.
- H2O + Phosphatidylglycerol (dioctadecanoyl, n-C18:0) -> 2-Acyl-sn-glycero-3-phosphoglycerol (n-C18:0) + H+ + Octadecanoate (n-C18:0) in the periplasm. Phospholipase A1 (phosphatidylglycerol, n-C18:0) (periplasm), no gene assigned.
- 2 Phosphatidylglycerol (dioctadec-11-enoyl, n-C18:1) <-> Cardiolipin (tetraoctadec-11-enoyl, n-C18:1) + Glycerol in the periplasm. Cardiolipin synthase (periplasmic, n-C18:1), encoded by WP_012988850.1.
- Cardiolipin (tetraoctadec-11-enoyl, n-C18:1) + H2O -> H+ + 1,2-dioctadec-11-enoyl-sn-glycerol 3-phosphate + Phosphatidylglycerol (dioctadec-11-enoyl, n-C18:1) in the periplasm. Cardiolipin hydrolase (periplasm, n-C18:1), no gene assigned.
- H2O + 1,2-dioctadec-11-enoyl-sn-glycerol 3-phosphate -> 2-octadec-11-enoyl-sn-glycerol 3-phosphate + Octadecenoate (n-C18:1) in the periplasm. Phospholipase A1 (phosphatidate, n-C18:1) (periplasm), no gene assigned.
- H2O + Phosphatidylglycerol (dioctadec-11-enoyl, n-C18:1) -> 2-Acyl-sn-glycero-3-phosphoglycerol (n-C18:1) + H+ + Octadecenoate (n-C18:1) in the periplasm. Phospholipase A1 (phosphatidylglycerol, n-C18:1) (periplasm), no gene assigned.
- Sn-Glycero-3-phospho-1-inositol + H2O -> Glycerol 3-phosphate + H+ + Myo-Inositol in the cytosol. Glycerophosphodiester phosphodiesterase (Glycerophosphoinositol) (EC 3.1.4.44), encoded by WP_012987141.1.
- Sn-Glycero-3-phospho-1-inositol + H2O -> Glycerol 3-phosphate + H+ + Myo-Inositol in the periplasm. Glycerophosphodiester phosphodiesterase (Glycerophosphoinositol) (EC 3.1.4.44), encoded by WP_012987141.1.
- 2-dodecanoyl-sn-glycerol 3-phosphate + H2O -> Dodecanoate (n-C12:0) + Glycerol 3-phosphate + 2 H+ in the cytosol. Lysophospholipase L2 (2-acylglycerophosphotidate, n-C12:0) (EC 3.1.1.5), encoded by WP_012990409.1.
- 2-tetradecanoyl-sn-glycerol 3-phosphate + H2O -> Glycerol 3-phosphate + 2 H+ + Tetradecanoate (n-C14:0) in the cytosol. Lysophospholipase L2 (2-acylglycerophosphotidate, n-C14:0) (EC 3.1.1.5), encoded by WP_012990409.1.
- 2-tetradec-7-enoyl-sn-glycerol 3-phosphate + H2O -> Glycerol 3-phosphate + 2 H+ + Tetradecenoate (n-C14:1) in the cytosol. Lysophospholipase L2 (2-acylglycerophosphotidate, n-C14:1) (EC 3.1.1.5), encoded by WP_012990409.1.
- 2-hexadecanoyl-sn-glycerol 3-phosphate + H2O -> Glycerol 3-phosphate + 2 H+ + Hexadecanoate (n-C16:0) in the cytosol. Lysophospholipase L2 (2-acylglycerophosphotidate, n-C16:0) (EC 3.1.1.5), encoded by WP_012990409.1.
- 2-hexadec-9-enoyl-sn-glycerol 3-phosphate + H2O -> Glycerol 3-phosphate + 2 H+ + Hexadecenoate (n-C16:1) in the cytosol. Lysophospholipase L2 (2-acylglycerophosphotidate, n-C16:1), encoded by WP_012990409.1.
- 2-octadecanoyl-sn-glycerol 3-phosphate + H2O -> Glycerol 3-phosphate + 2 H+ + Octadecanoate (n-C18:0) in the cytosol. Lysophospholipase L2 (2-acylglycerophosphotidate, n-C18:0) (EC 3.1.1.5), encoded by WP_012990409.1.
- 2-octadec-11-enoyl-sn-glycerol 3-phosphate + H2O -> Glycerol 3-phosphate + 2 H+ + Octadecenoate (n-C18:1) in the cytosol. Lysophospholipase L2 (2-acylglycerophosphotidate, n-C18:1), encoded by WP_012990409.1.
- 2-Acyl-sn-glycero-3-phosphoethanolamine (n-C12:0) + H2O -> Dodecanoate (n-C12:0) + Sn-Glycero-3-phosphoethanolamine + H+ in the cytosol. Lysophospholipase L2 (2-acylglycerophosphoethanolamine, n-C12:0), encoded by WP_012990409.1.
- Sn-Glycero-3-phosphoethanolamine + H2O -> Ethanolamine + Glycerol 3-phosphate + H+ in the cytosol. Glycerophosphodiester phosphodiesterase (Glycerophosphoethanolamine) (EC 3.1.4.46), encoded by WP_012987141.1.
- 2-Acyl-sn-glycero-3-phosphoethanolamine (n-C14:0) + H2O -> Sn-Glycero-3-phosphoethanolamine + H+ + Tetradecanoate (n-C14:0) in the cytosol. Lysophospholipase L2 (2-acylglycerophosphoethanolamine, n-C14:0), encoded by WP_012990409.1.
- 2-Acyl-sn-glycero-3-phosphoethanolamine (n-C14:1) + H2O -> Sn-Glycero-3-phosphoethanolamine + H+ + Tetradecenoate (n-C14:1) in the cytosol. Lysophospholipase L2 (2-acylglycerophosphoethanolamine, n-C14:1), encoded by WP_012990409.1.
- 2-Acyl-sn-glycero-3-phosphoethanolamine (n-C16:0) + H2O -> Sn-Glycero-3-phosphoethanolamine + H+ + Hexadecanoate (n-C16:0) in the cytosol. Lysophospholipase L2 (2-acylglycerophosphoethanolamine, n-C16:0) (EC 3.1.1.5), encoded by WP_012990409.1.
- 2-Acyl-sn-glycero-3-phosphoethanolamine (n-C16:1) + H2O -> Sn-Glycero-3-phosphoethanolamine + H+ + Hexadecenoate (n-C16:1) in the cytosol. Lysophospholipase L2 (2-acylglycerophosphoethanolamine, n-C16:1), encoded by WP_012990409.1.
- 2-Acyl-sn-glycero-3-phosphoethanolamine (n-C18:0) + H2O -> Sn-Glycero-3-phosphoethanolamine + H+ + Octadecanoate (n-C18:0) in the cytosol. Lysophospholipase L2 (2-acylglycerophosphoethanolamine, n-C18:0) (EC 3.1.1.5), encoded by WP_012990409.1.
- 2-Acyl-sn-glycero-3-phosphoethanolamine (n-C18:1) + H2O -> Sn-Glycero-3-phosphoethanolamine + H+ + Octadecenoate (n-C18:1) in the cytosol. Lysophospholipase L2 (2-acylglycerophosphoethanolamine, n-C18:1), encoded by WP_012990409.1.
- 2-Acyl-sn-glycero-3-phosphoglycerol (n-C12:0) + H2O -> Dodecanoate (n-C12:0) + Glycerophosphoglycerol + H+ in the cytosol. Lysophospholipase L2 (2-acylglycerophosphoglycerol, n-C12:0), encoded by WP_012990409.1.
- Glycerophosphoglycerol + H2O -> Glycerol + Glycerol 3-phosphate + H+ in the cytosol. Glycerophosphodiester phosphodiesterase (Glycerophosphoglycerol) (EC 3.1.4.46), encoded by WP_012987141.1.
- 2-Acyl-sn-glycero-3-phosphoglycerol (n-C14:0) + H2O -> Glycerophosphoglycerol + H+ + Tetradecanoate (n-C14:0) in the cytosol. Lysophospholipase L2 (2-acylglycerophosphoglycerol, n-C14:0), encoded by WP_012990409.1.
- 2-Acyl-sn-glycero-3-phosphoglycerol (n-C14:1) + H2O -> Glycerophosphoglycerol + H+ + Tetradecenoate (n-C14:1) in the cytosol. Lysophospholipase L2 (2-acylglycerophosphoglycerol, n-C14:1), encoded by WP_012990409.1.
- 2-Acyl-sn-glycero-3-phosphoglycerol (n-C16:0) + H2O -> Glycerophosphoglycerol + H+ + Hexadecanoate (n-C16:0) in the cytosol. Lysophospholipase L2 (2-acylglycerophosphoglycerol, n-C16:0), encoded by WP_012990409.1.
- 2-Acyl-sn-glycero-3-phosphoglycerol (n-C16:1) + H2O -> Glycerophosphoglycerol + H+ + Hexadecenoate (n-C16:1) in the cytosol. Lysophospholipase L2 (2-acylglycerophosphoglycerol, n-C16:1), encoded by WP_012990409.1.
- 2-Acyl-sn-glycero-3-phosphoglycerol (n-C18:0) + H2O -> Glycerophosphoglycerol + H+ + Octadecanoate (n-C18:0) in the cytosol. Lysophospholipase L2 (2-acylglycerophosphoglycerol, n-C18:0), encoded by WP_012990409.1.
- 2-Acyl-sn-glycero-3-phosphoglycerol (n-C18:1) + H2O -> Glycerophosphoglycerol + H+ + Octadecenoate (n-C18:1) in the cytosol. Lysophospholipase L2 (2-acylglycerophosphoglycerol, n-C18:1), encoded by WP_012990409.1.
- H2O + Phosphatidylglycerophosphate (didodecanoyl, n-C12:0) -> Phosphatidylglycerol (didodecanoyl, n-C12:0) + Phosphate in the periplasm. Phosphatidylglycerol phosphate phosphatase (periplasm, n-C14:0) (EC 3.1.3.27), encoded by pgpA.
- H2O + Phosphatidylglycerophosphate (ditetradecanoyl, n-C14:0) -> Phosphatidylglycerol (ditetradecanoyl, n-C14:0) + Phosphate in the periplasm. Phosphatidylglycerol phosphate phosphatase (periplasm, n-C14:0), encoded by pgpA.
- H2O + Phosphatidylglycerophosphate (ditetradec-7-enoyl, n-C14:1) -> Phosphatidylglycerol (ditetradec-7-enoyl, n-C14:1) + Phosphate in the periplasm. Phosphatidylglycerol phosphate phosphatase (periplasm, n-C14:1), encoded by pgpA.
- H2O + Phosphatidylglycerophosphate (dihexadecanoyl, n-C16:0) -> Phosphatidylglycerol (dihexadecanoyl, n-C16:0) + Phosphate in the periplasm. Phosphatidylglycerol phosphate phosphatase (periplasm, n-C16:0) (EC 3.1.3.27), encoded by pgpA.
- H2O + Phosphatidylglycerophosphate (dihexadec-9-enoyl, n-C16:1) -> Phosphatidylglycerol (dihexadec-9-enoyl, n-C16:1) + Phosphate in the periplasm. Phosphatidylglycerol phosphate phosphatase (periplasm, n-C16:1) (EC 3.1.3.27), encoded by pgpA.
- H2O + Phosphatidylglycerophosphate (dioctadecanoyl, n-C18:0) -> Phosphatidylglycerol (dioctadecanoyl, n-C18:0) + Phosphate in the periplasm. Phosphatidylglycerol phosphate phosphatase (periplasm, n-C18:0) (EC 3.1.3.27), encoded by pgpA.
- H2O + Phosphatidylglycerophosphate (dioctadec-11-enoyl, n-C18:1) -> Phosphatidylglycerol (dioctadec-11-enoyl, n-C18:1) + Phosphate in the periplasm. Phosphatidylglycerol phosphate phosphatase (periplasm, n-C18:1) (EC 3.1.3.27), encoded by pgpA.
- H2O + Phosphatidylethanolamine (didodecanoyl, n-C12:0) -> 2-Acyl-sn-glycero-3-phosphoethanolamine (n-C12:0) + Dodecanoate (n-C12:0) + H+ in the periplasm. Phospholipase A1 (phosphatidylethanolamine, n-C12:0) (periplasm), no gene assigned.
- H2O + Phosphatidylethanolamine (ditetradecanoyl, n-C14:0) -> 2-Acyl-sn-glycero-3-phosphoethanolamine (n-C14:0) + H+ + Tetradecanoate (n-C14:0) in the periplasm. Phospholipase A1 (phosphatidylethanolamine, n-C14:0) (periplasm), no gene assigned.
- H2O + Phosphatidylethanolamine (ditetradec-7-enoyl, n-C14:1) -> 2-Acyl-sn-glycero-3-phosphoethanolamine (n-C14:1) + H+ + Tetradecenoate (n-C14:1) in the periplasm. Phospholipase A1 (phosphatidylethanolamine, n-C14:1) (periplasm), no gene assigned.
- H2O + Phosphatidylethanolamine (dihexadecanoyl, n-C16:0) -> 2-Acyl-sn-glycero-3-phosphoethanolamine (n-C16:0) + H+ + Hexadecanoate (n-C16:0) in the periplasm. Phospholipase A1 (phosphatidylethanolamine, n-C16:0) (periplasm) (EC 3.1.1.32), no gene assigned.
- H2O + Phosphatidylethanolamine (dihexadec-9enoyl, n-C16:1) -> 2-Acyl-sn-glycero-3-phosphoethanolamine (n-C16:1) + H+ + Hexadecenoate (n-C16:1) in the periplasm. Phospholipase A1 (phosphatidylethanolamine, n-C16:1) (periplasm), no gene assigned.
- H2O + Phosphatidylethanolamine (dioctadecanoyl, n-C18:0) -> 2-Acyl-sn-glycero-3-phosphoethanolamine (n-C18:0) + H+ + Octadecanoate (n-C18:0) in the periplasm. Phospholipase A1 (phosphatidylethanolamine, n-C18:0) (periplasm) (EC 3.1.1.32), no gene assigned.
- H2O + Phosphatidylethanolamine (dioctadec-11-enoyl, n-C18:1) -> 2-Acyl-sn-glycero-3-phosphoethanolamine (n-C18:1) + H+ + Octadecenoate (n-C18:1) in the periplasm. Phospholipase A1 (phosphatidylethanolamine, n-C18:1) (periplasm), no gene assigned.